Glycine biosynthesis in Paenochrobactrum gallinarii

Class: Amino-acid biosynthesis. Proteins placed by automatic annotation (unreviewed entries).

Sub-pathway: glycine from L-serine
Step 1 of 1: glycine hydroxymethyltransferase (EC 2.1.2.1). Genes: glyA (FHS77_000086, A0A841M0E8)
  (6R)-5,10-methylene-5,6,7,8-tetrahydrofolate + glycine + H2O = (6S)-5,6,7,8-tetrahydrofolate + L-serine [RHEA:15481]
